Organism: Chenopodium quinoa
Source: MapMan bin assignment (PLAZA 5.0)

Genes assigned to this bin (2):
- LOC110684201 (U2 small nuclear ribonucleoprotein B''-like)
- LOC110684667 (U2 small nuclear ribonucleoprotein B''-like)

MapMan bin: RNA processing > pre-mRNA splicing > U2-type-intron-specific major spliceosome > U2 small nuclear ribonucleoprotein particle (snRNP) > protein factor (U2B)
Identifier: 16.2.1.2.2
Parent bin: RNA processing > pre-mRNA splicing > U2-type-intron-specific major spliceosome > U2 small nuclear ribonucleoprotein particle (snRNP)
